One subsystem of EMBL GEMs Hymenobacter psychrophilus CGMCC 1 8975, a genome-scale metabolic model of Hymenobacter psychrophilus CGMCC 1 8975: 11 reactions and 9 genes.
The model file names no subsystems; reactions are grouped by the subsystem or pathway that their identifiers have in BiGG, VMH, KEGG or MetaCyc, so a group may be only a fragment of its pathway.

1. Murein D,D-carboxypeptidase (murein5p3p) (periplasm), EC 3.4.16.4
   H2O + Two linked disacharide pentapeptide and tripeptide murein units (uncrosslinked, middle of chain) -> D-Alanine + Two linked disacharide tetrapeptide and tripeptide murein units (uncrosslinked, middle of chain)  (periplasm)
   Genes: WP_092739227.1

2. Murein polymerizing transglycosylase
   2 Undecaprenyl-diphospho-N-acetylmuramoyl-(N-acetylglucosamine)-L-ala-D-glu-meso-2,6-diaminopimeloyl-D-ala-D-ala [cytosol] -> 2 H+ [cytosol] + 2 Undecaprenyl diphosphate [cytosol] + Two linked disacharide pentapeptide murein units (uncrosslinked, middle of chain) [periplasm]
   Genes: WP_092737671.1 or WP_092738380.1 or WP_092740375.1 or WP_092740921.1

3. Murein crosslinking transpeptidase 1A:(A2pm->D-ala) (periplasm)
   Two linked disacharide pentapeptide murein units (uncrosslinked, middle of chain) -> D-Alanine + Two disacharide linked murein units, pentapeptide crosslinked tetrapeptide (A2pm->D-ala) (middle of chain)  (periplasm)
   Genes: WP_092737671.1 or WP_092737735.1 or WP_092738792.1 or WP_092740921.1 or WP_092741184.1

4. Murein D,D-carboxypeptidase (murein5px4p) (periplasm), EC 3.4.16.4
   H2O + Two disacharide linked murein units, pentapeptide crosslinked tetrapeptide (A2pm->D-ala) (middle of chain) -> D-Alanine + Two disacharide linked murein units, tetrapeptide corsslinked tetrapeptide (A2pm->D-ala) (middle of chain)  (periplasm)
   Genes: WP_092739227.1

5. Murein crosslinking transpeptidase 1B:(A2pm->A2pm) (periplasm)
   Two linked disacharide pentapeptide murein units (uncrosslinked, middle of chain) -> D-Alanyl-D-alanine + Two disacharide linked murein units, pentapeptide corsslinked tripeptide (A2pm->A2pm) (middle of chain)  (periplasm)
   Genes: WP_092737671.1 or WP_092738792.1 or WP_092740921.1 or WP_092741184.1

6. Murein L,D-carboxypeptidase (murein5px3p) (periplasm), EC 3.4.17.13
   H2O + Two disacharide linked murein units, pentapeptide corsslinked tripeptide (A2pm->A2pm) (middle of chain) -> D-Alanyl-D-alanine + Two disacharide linked murein units, tripeptide crosslinked tripeptide (A2pm->A2pm) (middle of chain)  (periplasm)

7. Murein D,D-carboxypeptidase (murein5p5p) (periplasm), EC 3.4.16.4
   H2O + Two linked disacharide pentapeptide murein units (uncrosslinked, middle of chain) -> D-Alanine + Two linked disacharide pentapeptide and tetrapeptide murein units (uncrosslinked, middle of chain)  (periplasm)
   Genes: WP_092739227.1

8. Murein D,D-carboxypeptidase (murein5p4p) (periplasm), EC 3.4.16.4
   H2O + Two linked disacharide pentapeptide and tetrapeptide murein units (uncrosslinked, middle of chain) -> D-Alanine + Two linked disacharide tetrapeptide murein units (uncrosslinked, middle of chain)  (periplasm)
   Genes: WP_092739227.1

9. Murein polymerizing transglycosylase 2 (three linked units)
   Undecaprenyl-diphospho-N-acetylmuramoyl-(N-acetylglucosamine)-L-ala-D-glu-meso-2,6-diaminopimeloyl-D-ala-D-ala [cytosol] + Two linked disacharide pentapeptide murein units (uncrosslinked, middle of chain) [periplasm] -> H+ [cytosol] + Undecaprenyl diphosphate [cytosol] + Three linked disacharide pentapeptide murein units (uncrosslinked, middle of chain) [periplasm]
   Genes: WP_092737671.1 or WP_092738380.1 or WP_092740229.1 or WP_092740921.1

10. Murein crosslinking transpeptidase 1A:(A2pm->D-ala) (periplasm)
   Three linked disacharide pentapeptide murein units (uncrosslinked, middle of chain) -> 2 D-Alanine + Three disacharide linked murein units (pentapeptide crosslinked tetrapeptide (A2pm->D-ala) tetrapeptide corsslinked tetrapeptide (A2pm->D-ala)) (middle of chain)  (periplasm)
   Genes: WP_092737671.1 or WP_092737735.1 or WP_092738792.1 or WP_092740921.1 or WP_092741184.1

11. Murein D,D-carboxypeptidase (murein5px4px4p) (periplasm), EC 3.4.16.4
   H2O + Three disacharide linked murein units (pentapeptide crosslinked tetrapeptide (A2pm->D-ala) tetrapeptide corsslinked tetrapeptide (A2pm->D-ala)) (middle of chain) -> D-Alanine + Three disacharide linked murein units (tetrapeptide crosslinked tetrapeptide (A2pm->D-ala) & tetrapeptide corsslinked tetrapeptide (A2pm->D-ala)) (middle of chain)  (periplasm)
   Genes: WP_092739227.1

Genes: WP_092737671.1, WP_092737735.1, WP_092738792.1, WP_092740921.1, WP_092741184.1, WP_092739227.1, WP_092738380.1, WP_092740375.1, WP_092740229.1

Subsystem: Murein Biosynthesis